Pyruvate fermentation in Photobacterium aquae

Class: Fermentation. Proteins placed by automatic annotation (unreviewed entries).

Sub-pathway: formate from pyruvate
Step 1 of 1: formate C-acetyltransferase (EC 2.3.1.54). Genes: ABT56_12810 (A0A0J1GZM8), ABT56_03555 (A0A0J1HCC5)
  formate + acetyl-CoA = pyruvate + CoA [RHEA:11844]
